D-galactose 6-phosphate degradation in Pseudolactococcus piscium

Class: Carbohydrate metabolism. Proteins placed by automatic annotation (unreviewed entries).

Sub-pathway: D-tagatose 6-phosphate from D-galactose 6-phosphate
Step 1 of 1: galactose-6-phosphate isomerase (EC 5.3.1.26). Genes: lacA (RU86_GL001420, A0A2C8EHW5)
  aldehydo-D-galactose 6-phosphate = keto-D-tagatose 6-phosphate [RHEA:13033]
